MapMan bin: Protein biosynthesis > ribosome biogenesis > large ribosomal subunit (LSU) > LSU proteome > component RPL19
Species: Oropetium thomaeum
Database: MapMan bin assignment (PLAZA 5.0)
Identifier: 17.1.2.1.20
Parent bin: Protein biosynthesis > ribosome biogenesis > large ribosomal subunit (LSU) > LSU proteome

Genes assigned to this bin (2):
- Ot_Chr4_g07571
- Ot_Chr4_gn35434
